# Protein modification > lipidation > glycophosphatidylinositol (GPI) anchor addition > GPI pre-assembly > GPI N-acetylglucosamine transferase complex > component PIG-P

Organism: Hordeum vulgare
Source: MapMan bin assignment (PLAZA 5.0)

Genes assigned to this bin (2):
- Horvu_MOREX_1H01G346400
- Horvu_MOREX_4H01G552100

Identifier: 18.3.4.1.1.4
Parent bin: Protein modification > lipidation > glycophosphatidylinositol (GPI) anchor addition > GPI pre-assembly > GPI N-acetylglucosamine transferase complex
